# Lipoic acid metabolism - Neoundibacterium piscinae
KEGG pathway upi00785
Organism: Neoundibacterium piscinae (Prokaryotes > Bacteria > Betaproteobacteria > Neoundibacterium)
Genes are placed on KEGG's reference pathway by orthology. The organism may not use every step.
Class: Metabolism > Metabolism of cofactors and vitamins

Lipoic acid biosynthesis, plants and bacteria, octanoyl-ACP => dihydrolipoyl-E2/H (module M00881, partly present)
(1) Octanoyl-[acp] => [Lipoyl-carrier protein E2]-N6-octanoyl-L-lysine. Octanoyl-[acp] + Lipoyl-carrier protein E2 <=> [Lipoyl-carrier protein E2]-N6-octanoyl-L-lysine + Acyl-carrier protein (R12427, EC 2.3.1.181). Catalysed by lipoyl(octanoyl) transferase: lipB (EJG51_009550).
(2) [Lipoyl-carrier protein E2]-N6-octanoyl-L-lysine => Enzyme N6-(dihydrolipoyl)lysine. Reaction R12423. No gene is listed for this step.
(3) From the substrate of step 1: Octanoyl-[acp] => [Glycine cleavage system H]-N6-octanoyl-L-lysine. Octanoyl-[acp] + Glycine cleavage system H <=> [Glycine cleavage system H]-N6-octanoyl-L-lysine + Acyl-carrier protein (R12428, EC 2.3.1.181). Catalysed by lipoyl(octanoyl) transferase: lipB.
(4) [Glycine cleavage system H]-N6-octanoyl-L-lysine => Dihydrolipoylprotein. Reaction R12424. No gene is listed for this step.

Further reactions
- Pyruvate + Thiamin diphosphate => 2-(alpha-Hydroxyethyl)thiamine diphosphate. Pyruvate + Thiamin diphosphate <=> 2-(alpha-Hydroxyethyl)thiamine diphosphate + CO2 (R00014, EC 1.2.4.1). Catalysed by pyruvate dehydrogenase E1 component: aceE (EJG51_005195).
- 2-(alpha-Hydroxyethyl)thiamine diphosphate + Enzyme N6-(lipoyl)lysine <=> [Dihydrolipoyllysine-residue acetyltransferase] S-acetyldihydrolipoyllysine + Thiamin diphosphate (R03270, EC 1.2.4.1). Catalysed by pyruvate dehydrogenase E1 component: aceE.
- Enzyme N6-(dihydrolipoyl)lysine <=> Enzyme N6-(lipoyl)lysine. Enzyme N6-(dihydrolipoyl)lysine + NAD+ <=> Enzyme N6-(lipoyl)lysine + NADH + H+ (R07618, EC 1.8.1.4). Catalysed by dihydrolipoyl dehydrogenase: lpdA (EJG51_001830), lpdA (EJG51_005185).
- Dihydrolipoylprotein <=> Lipoylprotein. Dihydrolipoylprotein + NAD+ <=> Lipoylprotein + NADH + H+ (R03815, EC 1.8.1.4). Catalysed by dihydrolipoyl dehydrogenase: lpdA.
- 2-Oxoglutarate + Thiamin diphosphate => 3-Carboxy-1-hydroxypropyl-ThPP. 2-Oxoglutarate + Thiamin diphosphate <=> 3-Carboxy-1-hydroxypropyl-ThPP + CO2 (R00621, EC 1.2.4.2). Catalysed by 2-oxoglutarate dehydrogenase E1 component: EJG51_001815.
- 3-Carboxy-1-hydroxypropyl-ThPP + Enzyme N6-(lipoyl)lysine <=> [Dihydrolipoyllysine-residue succinyltransferase] S-succinyldihydrolipoyllysine + Thiamin diphosphate (R03316, EC 1.2.4.2). Catalysed by 2-oxoglutarate dehydrogenase E1 component: EJG51_001815.
- [Dihydrolipoyllysine-residue succinyltransferase] S-glutaryldihydrolipoyllysine => Enzyme N6-(dihydrolipoyl)lysine + Glutaryl-CoA. Glutaryl-CoA + Enzyme N6-(dihydrolipoyl)lysine <=> CoA + [Dihydrolipoyllysine-residue succinyltransferase] S-glutaryldihydrolipoyllysine (R02571, EC 2.3.1.61). Catalysed by 2-oxoglutarate dehydrogenase E2 component (dihydrolipoamide succinyltransferase): odhB (EJG51_001820).
- [Dihydrolipoyllysine-residue succinyltransferase] S-succinyldihydrolipoyllysine => Succinyl-CoA + Enzyme N6-(dihydrolipoyl)lysine. Succinyl-CoA + Enzyme N6-(dihydrolipoyl)lysine <=> CoA + [Dihydrolipoyllysine-residue succinyltransferase] S-succinyldihydrolipoyllysine (R02570, EC 2.3.1.61). Catalysed by 2-oxoglutarate dehydrogenase E2 component (dihydrolipoamide succinyltransferase): odhB.

Other genes on the map
- gcvH (EJG51_007125): glycine cleavage system protein GcvH [K02437]
